# Protein biosynthesis > mRNA quality control > Exon Junction complex (EJC) > peripheral components > component SRm160

Organism: Schrenkiella parvula
Source: MapMan bin assignment (PLAZA 5.0)

Genes assigned to this bin (1):
- Sp4g12020

Identifier: 17.3.1.2.2
Parent bin: Protein biosynthesis > mRNA quality control > Exon Junction complex (EJC) > peripheral components
